Menaquinone biosynthesis in Pajaroellobacter abortibovis

Class: Quinol/quinone metabolism. Proteins placed by automatic annotation (unreviewed entries).

Sub-pathway: menaquinol from 1,4-dihydroxy-2-naphthoate
Step 1 of 2: 1,4-dihydroxy-2-naphthoate polyprenyltransferase (EC 2.5.1.74). Genes: menA (BCY86_04040, A0A1L6MWM6)
  an all-trans-polyprenyl diphosphate + 1,4-dihydroxy-2-naphthoate + H(+) = a 2-demethylmenaquinol + CO2 + diphosphate [RHEA:26478]
Step 2 of 2: demethylmenaquinone methyltransferase (EC 2.1.1.163). Genes: menG (BCY86_04010, A0A1L6MWZ6)
  a 2-demethylmenaquinol + S-adenosyl-L-methionine = a menaquinol + S-adenosyl-L-homocysteine + H(+) [RHEA:42640]

Not placed at a step:
Member: 2-succinyl-5-enolpyruvyl-6-hydroxy-3-cyclohexene-1-carboxylic-acid synthase (EC 2.2.1.9). Genes: menD (BCY86_04020, A0A1L6MWK2)
  isochorismate + 2-oxoglutarate + H(+) = 5-enolpyruvoyl-6-hydroxy-2-succinyl-cyclohex-3-ene-1-carboxylate + CO2 [RHEA:25593]
Member: 1,4-dihydroxy-2-naphthoyl-CoA synthase (EC 4.1.3.36). Genes: menB (BCY86_04035, A0A1L6MZF1)
  2-succinylbenzoyl-CoA + H(+) = 1,4-dihydroxy-2-naphthoyl-CoA + H2O [RHEA:26562]
